# beta-Alanine metabolism - Enterococcus avium
KEGG pathway eav00410
Organism: Enterococcus avium (Prokaryotes > Bacteria > Bacilli > Enterococcus)
Genes are placed on KEGG's reference pathway by orthology. The organism may not use every step.
Class: Metabolism > Metabolism of other amino acids

Reactions:
  beta-Alanine => Pantothenate. ATP + (R)-Pantoate + beta-Alanine <=> AMP + Diphosphate + Pantothenate (R02473, EC 6.3.2.1). Catalysed by pantoate--beta-alanine ligase: EH197_01925, EH197_17590.
  L-Aspartate => beta-Alanine. L-Aspartate <=> beta-Alanine + CO2 (R00489, EC 4.1.1.11, 4.1.1.15). Catalysed by aspartate 1-decarboxylase: EH197_17585; glutamate decarboxylase: EH197_04065, EH197_09650, EH197_22695.

Compounds on the reference map, across all species:
Acetyl-CoA; L-Aspartate; Malonyl-CoA; beta-Alanine; Propanoyl-CoA; Uracil; L-Histidine; 3-Oxopropanoate; Spermidine; 4-Aminobutanoate; Malonate; Carnosine; 5,6-Dihydrouracil; 4-Aminobutyraldehyde; Spermine; Propynoate; Pantothenate; Propenoyl-CoA; 1,3-Diaminopropane; 3-Hydroxypropanoate; N-Acetyl-beta-alanine; beta-Alanyl-N(pi)-methyl-L-histidine; beta-Alanyl-CoA; 3-Ureidopropionate; D-4'-Phosphopantothenate; Quinolinate; beta-Alanyl-L-arginine; beta-Alanyl-L-lysine; 3-Aminopropanal; 3-Hydroxypropionyl-CoA; beta-Nitropropanoate; 3-Aminopropiononitrile

Related pathways:
  Fatty acid biosynthesis; Pyrimidine metabolism; Alanine, aspartate and glutamate metabolism; Arginine and proline metabolism; Cyanoamino acid metabolism; Propanoate metabolism; Pantothenate and CoA biosynthesis
